MapMan bin: Photosynthesis > photophosphorylation > chlororespiration > NADH dehydrogenase-like (NDH) complex > subcomplex B > component PnsB2/NDF2
Species: Secale cereale
Database: MapMan bin assignment (PLAZA 5.0)
Identifier: 1.1.8.1.3.2
Parent bin: Photosynthesis > photophosphorylation > chlororespiration > NADH dehydrogenase-like (NDH) complex > subcomplex B

Genes assigned to this bin (1):
- GWHGASIY037864
